Streptomycin biosynthesis - Devosia ginsengisoli
KEGG pathway dea00521
Organism: Devosia ginsengisoli (Prokaryotes > Bacteria > Alphaproteobacteria > Devosia)
Genes are placed on KEGG's reference pathway by orthology. The organism may not use every step.
Class: Metabolism > Biosynthesis of other secondary metabolites

[Reactions]
D-Glucose 1-phosphate <=> D-Glucose 6-phosphate (R08639, EC 5.4.2.2). Catalysed by phosphoglucomutase: FPZ08_09665.
1D-myo-Inositol 3-phosphate => myo-Inositol. 1D-myo-Inositol 3-phosphate + H2O <=> myo-Inositol + Orthophosphate (R01187, EC 3.1.3.25). Catalysed by myo-inositol-1(or 4)-monophosphatase: FPZ08_00705, FPZ08_03610, FPZ08_11980, FPZ08_18800.
myo-Inositol => 2,4,6/3,5-Pentahydroxycyclohexanone. myo-Inositol + NAD+ <=> 2,4,6/3,5-Pentahydroxycyclohexanone + NADH + H+ (R01183, EC 1.1.1.18). Catalysed by myo-inositol 2-dehydrogenase / D-chiro-inositol 1-dehydrogenase: iolG (FPZ08_03895).
D-Glucose => D-Glucose 6-phosphate. ATP + D-Glucose <=> ADP + D-Glucose 6-phosphate (R00299, EC 2.7.1.2). Catalysed by glucokinase: FPZ08_19110.
